FoF1-type ATP synthase in archaeon GW2011 AR10

Genome GCA_000830275.1 (Other_Archaea); 1 of 12 orthologous groups present.

- AtpE, FoF1-type ATP synthase, membrane subunit c/Archaeal/vacuolar-type H+-ATPase, subunit K (COG0636; EC 7.1.2.2): QT03_C0001G0372 (AJF59873.1, 78 aa)
Not found in this genome: AtpA (COG0056), AtpD (COG0055), AtpG (COG0224), AtpH (COG0712), AtpC (COG0355), AtpB (COG0356), AtpF (COG0711), AtpI (COG3312), AtpZ (COG5336), Atp1 (COG5756), AtpR (COG5757)
